Organism: Mus musculus

Inferred computationally, by protein orthology, from the curated human pathway; names of forms and residue numbers follow that pathway's proteins.

Steps in order:

Reaction 1: ALPK1 binds ADP-heptose
Inputs: ALPK1 + ADP-heptose
Outputs: ALPK1:ADP heptose
Takes place in: cytosol
Where:
  ADP-heptose = ADP-L-glycero-D-manno-heptose
  ALPK1:ADP heptose = complex of ALPK1, ADP-heptose
References, PMID: 29483275, 26068852, 28877472, 28715499, 30455202, 28222186, 30111836
Leads to: step 2

Reaction 2: ALPK1:ADP-heptose binds TIFA
Inputs: ALPK1:ADP heptose + TIFA:TIFA
Outputs: ALPK1:ADP-heptose:TIFA dimer
Takes place in: cytosol
Where:
  TIFA:TIFA = complex of 2 TIFA
  ALPK1:ADP-heptose:TIFA dimer = complex of ALPK1:ADP heptose, TIFA:TIFA
References, PMID: 29483275, 26068852, 28877472, 30455202, 28222186, 30111836
Leads to: step 3

Reaction 3: ALPK1 phosphorylates TIFA
Inputs: 2 ATP + ALPK1:ADP-heptose:TIFA dimer
Outputs: ALPK1:ADP-heptose:p-T9-TIFA dimer + 2 ADP
Takes place in: cytosol
Catalysed by: ALPK1:ADP-heptose:TIFA dimer, protein serine/threonine kinase activity (active unit: ALPK1) (EC 2.7.11.-)
Where:
  ALPK1:ADP-heptose:p-T9-TIFA dimer = complex of p-T9-TIFA:p-T9-TIFA, ALPK1:ADP heptose
  p-T9-TIFA:p-T9-TIFA = complex of 2 phospho-Tifa
  phospho-Tifa: with O-phospho-L-threonine at 9
References, PMID: 26068852, 22566686, 28877472, 28811347, 30455202, 28222186, 15492226, 30111836, 28514661
Leads to: step 4

Reaction 4: TIFA oligomerization
Inputs: 3 ALPK1:ADP-heptose:p-T9-TIFA dimer
Outputs: ALPK1:ADP-heptose:p-T9-TIFA oligomer
Takes place in: cytosol
Where:
  ALPK1:ADP-heptose:p-T9-TIFA oligomer = complex of 3 p-T9-TIFA:p-T9-TIFA, 3 ALPK1:ADP heptose
References, PMID: 26068852, 12566447, 28877472, 26389808, 28811347, 30455202, 12716058, 28222186, 15492226, 30111836, 28514661
Leads to: step 5

Reaction 5: ALPK1:ADP-heptose:TIFA oligomer recruits TRAF6
Inputs: TRAF6 + ALPK1:ADP-heptose:p-T9-TIFA oligomer
Outputs: ALPK1:ADP-heptose:p-T9-TIFA oligomer:TRAF6
Takes place in: cytosol
Where:
  ALPK1:ADP-heptose:p-T9-TIFA oligomer:TRAF6 = complex of TRAF6, ALPK1:ADP-heptose:p-T9-TIFA oligomer
References, PMID: 29483275, 20300203, 30378729, 15492226, 28222186, 30111836
Leads to: step 6

Reaction 6: TRAF6 oligomerizes within the ALPK1:ADP-heptose:TIFA oligomer complex
Inputs: ALPK1:ADP-heptose:p-T9-TIFA oligomer:TRAF6 + 2 TRAF6
Outputs: ALPK1:ADP-heptose:p-T9-TIFA oligomer:TRAF6 oligomer
Takes place in: cytosol
Where:
  ALPK1:ADP-heptose:p-T9-TIFA oligomer:TRAF6 oligomer = complex of 3 TRAF6, ALPK1:ADP-heptose:p-T9-TIFA oligomer
References, PMID: 20300203, 26389808, 15492226, 28222186, 30111836, 28514661
Leads to: step 7

Reaction 7: Auto ubiquitination of TRAF6 bound to ALPK1:ADP-heptose:TIFA oligomer
Inputs: ALPK1:ADP-heptose:p-T9-TIFA oligomer:TRAF6 oligomer + 9 ubiquitin
Outputs: ALPK1:ADP-heptose:p-T9-TIFA oligomer:K63-linked pUb-TRAF6 oligomer
Takes place in: cytosol
Catalysed by: ALPK1:ADP-heptose:p-T9-TIFA oligomer:TRAF6 oligomer, ubiquitin-protein transferase activity (active unit: TRAF6) (EC 6.3.2.19)
Where:
  ubiquitin = any of Ubiquitin (Uba52), Ubiquitin (Ubb 1), Ubiquitin (Pps27a) (Rps27a), Rps27a(77-152), Ubiquitin (Ubc 1), Ubiquitin (Ubc 2), Ubiquitin (Ubc 3), Ubiquitin related 1 (Ubc r1), Ubiquitin (Ubc 4), Ubiquitin (Ubc 5), Ubiquitin (Ubc 6), Ubiquitin (Ubc 7), Ubiquitin (Ubc 8)
  ALPK1:ADP-heptose:p-T9-TIFA oligomer:K63-linked pUb-TRAF6 oligomer = complex of 3 K63polyUb-TRAF6, ALPK1:ADP-heptose:p-T9-TIFA oligomer
  K63polyUb-TRAF6: with ubiquitinylated lysine at 124
References, PMID: 17135271
Leads to: step 8

Reaction 8: Activated TRAF6 synthesizes unanchored polyubiquitin chains upon ALPK1:ADP-heptose stimulation
Inputs: ubiquitin
Outputs: K63polyUb
Takes place in: cytosol
Catalysed by: ALPK1:ADP-heptose:p-T9-TIFA oligomer:K63-linked pUb-TRAF6 oligomer, ubiquitin-protein transferase activity (active unit: K63polyUb-TRAF6) (EC 6.3.2.19)
References, PMID: 19675569
Leads to: step 9

Reaction 9: ALPK1:ADP-heptose:p-T9-TIFA oligomer:K63pUb-TRAF6 oligomer recruits MAP3K7 (TAK1)
Inputs: ALPK1:ADP-heptose:p-T9-TIFA oligomer:K63-linked pUb-TRAF6 oligomer + 2 TAK1 complex + 2 K63polyUb
Outputs: ALPK1:ADP-heptose:p-T9-TIFA:polyUb-TRAF6:TAK1:TAB1:TAB2/TAB3: free polyUb chain
Takes place in: cytosol
Where:
  TAK1 complex = complex of TAB2,TAB3, TAB1, MAP3K7
  TAB2,TAB3 = any of TAB2, TAB3
  ALPK1:ADP-heptose:p-T9-TIFA:polyUb-TRAF6:TAK1:TAB1:TAB2/TAB3: free polyUb chain = complex of ALPK1:ADP-heptose:p-T9-TIFA oligomer:K63-linked pUb-TRAF6 oligomer, 2 K63polyUb, 2 TAB2,TAB3, 2 TAB1, 2 MAP3K7
References, PMID: 15327770, 17496917, 19935683, 19675569
Leads to: step 10

Reaction 10: Auto phosphorylation of TAK1 within the ALPK1:ADP-heptose:p-T9-TIFA:pUb-TRAF6: free K63 pUb:TAB1:TAB2/TAB3 :MAP3K7 complex
Inputs: 4 ATP + ALPK1:ADP-heptose:p-T9-TIFA:polyUb-TRAF6:TAK1:TAB1:TAB2/TAB3: free polyUb chain
Outputs: 4 ADP + ALPK1:ADP-heptose:p-T9-TIFA:polyUb-TRAF6:p-T184,T187-TAK1:TAB1:TAB2/TAB3: free polyUb chain
Takes place in: cytosol
Catalysed by: ALPK1:ADP-heptose:p-T9-TIFA:polyUb-TRAF6:TAK1:TAB1:TAB2/TAB3: free polyUb chain, MAP kinase kinase kinase kinase activity (active unit: MAP3K7) (EC 2.7.11)
Where:
  ALPK1:ADP-heptose:p-T9-TIFA:polyUb-TRAF6:p-T184,T187-TAK1:TAB1:TAB2/TAB3: free polyUb chain = complex of ALPK1:ADP-heptose:p-T9-TIFA oligomer:K63-linked pUb-TRAF6 oligomer, 2 K63polyUb, 2 TAB2,TAB3, 2 TAB1, 2 p-T184,T187-MAP3K7 (Map3k7)
  p-T184,T187-MAP3K7 (Map3k7): with O-phospho-L-threonine at 184, O-phospho-L-threonine at 187
References, PMID: 15327770, 16260493, 10838074, 10702308, 8638164, 14633987, 16186825, 11323434, 16289117

Genes (11): Alpk1, Map3k7, Rps27a, Tab1, Tab2, Tab3, Tifa, Traf6, Uba52, Ubb, Ubc

These steps make up the pathway: ALPK1 signaling pathway
Reactome R-MMU-9645460; GO: cytoplasmic pattern recognition receptor signaling pathway (GO:0002753)

Parent pathway: Innate Immune System

References, PMID: 28877472, 28811347, 28715499, 15492226, 28514661, 30684847, 26068852, 14517279, 30455202, 25119034, 28222186, 30111836, 22002608